Regulon: ONIVA05G02580 targets
Species: Oryza nivara
Database: PlantRegMap
Method: promoter scan with the factor's binding motif, no further support

Genes with the motif in their promoter (1439):
EPlONIG00000000032, EPlONIG00000000107, EPlONIG00000000118, EPlONIG00000000191, EPlONIG00000000222, EPlONIG00000000429, EPlONIG00000000431, EPlONIG00000000432, EPlONIG00000000479, EPlONIG00000000566, EPlONIG00000000681, EPlONIG00000000682, EPlONIG00000000683, EPlONIG00000000765, EPlONIG00000000802, EPlONIG00000000912, EPlONIG00000000923, EPlONIG00000001227, EPlONIG00000001228, EPlONIG00000001495, EPlONIG00000001510, EPlONIG00000001520, EPlONIG00000001543, EPlONIG00000001664, EPlONIG00000001672,
EPlONIG00000001687, EPlONIG00000001701, EPlONIG00000001752, EPlONIG00000001772, EPlONIG00000001804, EPlONIG00000001854, EPlONIG00000001924, ONIVA01G00100, ONIVA01G00200, ONIVA01G00410, ONIVA01G00540, ONIVA01G00660, ONIVA01G00980, ONIVA01G01370, ONIVA01G01620, ONIVA01G01810, ONIVA01G02110, ONIVA01G02790, ONIVA01G03550, ONIVA01G04050, ONIVA01G04240, ONIVA01G04530, ONIVA01G05400, ONIVA01G05430, ONIVA01G05690,
ONIVA01G05930, ONIVA01G06000, ONIVA01G06120, ONIVA01G06150, ONIVA01G06170, ONIVA01G06540, ONIVA01G06590, ONIVA01G06930, ONIVA01G07040, ONIVA01G07050, ONIVA01G07480, ONIVA01G07630, ONIVA01G07760, ONIVA01G07990, ONIVA01G08000, ONIVA01G08400, ONIVA01G08670, ONIVA01G08700, ONIVA01G08960, ONIVA01G09390, ONIVA01G10270, ONIVA01G10280, ONIVA01G10930, ONIVA01G11420, ONIVA01G11520,
ONIVA01G11970, ONIVA01G11980, ONIVA01G12770, ONIVA01G13010, ONIVA01G13150, ONIVA01G13400, ONIVA01G13440, ONIVA01G14100, ONIVA01G14430, ONIVA01G14570, ONIVA01G14980, ONIVA01G15060, ONIVA01G16080, ONIVA01G16090, ONIVA01G16960, ONIVA01G17210, ONIVA01G17450, ONIVA01G17460, ONIVA01G17620, ONIVA01G17670, ONIVA01G18750, ONIVA01G18870, ONIVA01G19050, ONIVA01G19220, ONIVA01G19280,
ONIVA01G19400, ONIVA01G19440, ONIVA01G19630, ONIVA01G20300, ONIVA01G20340, ONIVA01G20430, ONIVA01G20690, ONIVA01G21010, ONIVA01G21390, ONIVA01G21420, ONIVA01G21530, ONIVA01G21800, ONIVA01G21840, ONIVA01G22170, ONIVA01G22500, ONIVA01G22760, ONIVA01G23350, ONIVA01G23450, ONIVA01G23610, ONIVA01G24390, ONIVA01G24660, ONIVA01G24750, ONIVA01G24870, ONIVA01G24910, ONIVA01G25260,
ONIVA01G25550, ONIVA01G25860, ONIVA01G26080, ONIVA01G26310, ONIVA01G26490, ONIVA01G26760, ONIVA01G27130, ONIVA01G27190, ONIVA01G27270, ONIVA01G27330, ONIVA01G27630, ONIVA01G28000, ONIVA01G28010, ONIVA01G28280, ONIVA01G28390, ONIVA01G28500, ONIVA01G28530, ONIVA01G28940, ONIVA01G29150, ONIVA01G29450, ONIVA01G29550, ONIVA01G29650, ONIVA01G29690, ONIVA01G29900, ONIVA01G29980,
ONIVA01G30120, ONIVA01G30520, ONIVA01G31250, ONIVA01G31290, ONIVA01G31850, ONIVA01G32440, ONIVA01G32450, ONIVA01G33470, ONIVA01G34190, ONIVA01G34370, ONIVA01G35350, ONIVA01G35690, ONIVA01G35840, ONIVA01G36310, ONIVA01G36340, ONIVA01G37080, ONIVA01G37840, ONIVA01G38080, ONIVA01G38290, ONIVA01G38400, ONIVA01G38730, ONIVA01G38950, ONIVA01G39000, ONIVA01G39010, ONIVA01G39030,
ONIVA01G39260, ONIVA01G39490, ONIVA01G39650, ONIVA01G39750, ONIVA01G40130, ONIVA01G40500, ONIVA01G40920, ONIVA01G41050, ONIVA01G41260, ONIVA01G41480, ONIVA01G41540, ONIVA01G41900, ONIVA01G42510, ONIVA01G42710, ONIVA01G43060, ONIVA01G43200, ONIVA01G43620, ONIVA01G43820, ONIVA01G43980, ONIVA01G44030, ONIVA01G44170, ONIVA01G44340, ONIVA01G44390, ONIVA01G44780, ONIVA01G44860,
ONIVA01G44960, ONIVA01G45530, ONIVA01G45610, ONIVA01G45730, ONIVA01G45940, ONIVA01G45970, ONIVA01G46510, ONIVA01G47470, ONIVA01G47860, ONIVA01G47940, ONIVA01G47950, ONIVA01G47980, ONIVA01G48080, ONIVA01G48110, ONIVA01G48310, ONIVA01G48500, ONIVA01G48620, ONIVA01G48880, ONIVA01G48890, ONIVA01G49350, ONIVA01G49870, ONIVA01G50530, ONIVA01G50650, ONIVA01G50810, ONIVA01G51000,
ONIVA01G51550, ONIVA01G51720, ONIVA01G51730, ONIVA01G51830, ONIVA01G51840, ONIVA01G52210, ONIVA02G00970, ONIVA02G01450, ONIVA02G01650, ONIVA02G01790, ONIVA02G02160, ONIVA02G02210, ONIVA02G03130, ONIVA02G03140, ONIVA02G03560, ONIVA02G04270, ONIVA02G04330, ONIVA02G04420, ONIVA02G04670, ONIVA02G04740, ONIVA02G04970, ONIVA02G05170, ONIVA02G05280, ONIVA02G05840, ONIVA02G05930,
ONIVA02G06230, ONIVA02G06450, ONIVA02G06470, ONIVA02G06630, ONIVA02G06830, ONIVA02G06890, ONIVA02G07520, ONIVA02G07660, ONIVA02G07960, ONIVA02G08500, ONIVA02G08670, ONIVA02G09270, ONIVA02G09320, ONIVA02G09590, ONIVA02G10680, ONIVA02G10960, ONIVA02G11800, ONIVA02G11810, ONIVA02G11990, ONIVA02G12840, ONIVA02G12870, ONIVA02G12880, ONIVA02G13240, ONIVA02G13250, ONIVA02G13260,
ONIVA02G13380, ONIVA02G13740, ONIVA02G13750, ONIVA02G14240, ONIVA02G14250, ONIVA02G14530, ONIVA02G14540, ONIVA02G14560, ONIVA02G14690, ONIVA02G14890, ONIVA02G15230, ONIVA02G15260, ONIVA02G15430, ONIVA02G15770, ONIVA02G17380, ONIVA02G17460, ONIVA02G18160, ONIVA02G18550, ONIVA02G18860, ONIVA02G18870, ONIVA02G18940, ONIVA02G19040, ONIVA02G19200, ONIVA02G19900, ONIVA02G19950,
ONIVA02G20180, ONIVA02G20460, ONIVA02G20770, ONIVA02G20790, ONIVA02G20870, ONIVA02G20910, ONIVA02G21160, ONIVA02G21500, ONIVA02G21620, ONIVA02G21720, ONIVA02G21820, ONIVA02G21830, ONIVA02G21840, ONIVA02G21850, ONIVA02G22430, ONIVA02G22550, ONIVA02G23170, ONIVA02G23280, ONIVA02G23780, ONIVA02G23820, ONIVA02G23990, ONIVA02G24250, ONIVA02G24780, ONIVA02G24990, ONIVA02G25020,
ONIVA02G25060, ONIVA02G25390, ONIVA02G25510, ONIVA02G26170, ONIVA02G26620, ONIVA02G26870, ONIVA02G27010, ONIVA02G27040, ONIVA02G27060, ONIVA02G27100, ONIVA02G27120, ONIVA02G27550, ONIVA02G27570, ONIVA02G27580, ONIVA02G27590, ONIVA02G27830, ONIVA02G27840, ONIVA02G28490, ONIVA02G29890, ONIVA02G30070, ONIVA02G30950, ONIVA02G31050, ONIVA02G31380, ONIVA02G31390, ONIVA02G31520,
ONIVA02G31690, ONIVA02G32170, ONIVA02G32780, ONIVA02G33240, ONIVA02G33390, ONIVA02G33730, ONIVA02G34330, ONIVA02G34940, ONIVA02G35580, ONIVA02G35790, ONIVA02G36380, ONIVA02G36410, ONIVA02G36560, ONIVA02G37130, ONIVA02G37220, ONIVA02G37390, ONIVA02G37480, ONIVA02G38670, ONIVA02G38920, ONIVA02G38990, ONIVA02G39020, ONIVA02G39030, ONIVA02G39360, ONIVA02G39380, ONIVA02G39870,
ONIVA02G39950, ONIVA02G40040, ONIVA02G40050, ONIVA02G40760, ONIVA02G40790, ONIVA02G40870, ONIVA02G41370, ONIVA03G00070, ONIVA03G00260, ONIVA03G00290, ONIVA03G00320, ONIVA03G00660, ONIVA03G01070, ONIVA03G01080, ONIVA03G01840, ONIVA03G02640, ONIVA03G02650, ONIVA03G02680, ONIVA03G02900, ONIVA03G03510, ONIVA03G03660, ONIVA03G03800, ONIVA03G03830, ONIVA03G04100, ONIVA03G05400,
ONIVA03G05560, ONIVA03G05600, ONIVA03G05610, ONIVA03G05860, ONIVA03G05960, ONIVA03G05990, ONIVA03G06350, ONIVA03G06910, ONIVA03G06980, ONIVA03G07100, ONIVA03G08150, ONIVA03G09170, ONIVA03G09710, ONIVA03G09830, ONIVA03G09930, ONIVA03G10290, ONIVA03G10430, ONIVA03G10660, ONIVA03G10720, ONIVA03G11040, ONIVA03G11600, ONIVA03G11630, ONIVA03G12180, ONIVA03G12630, ONIVA03G12780,
ONIVA03G12910, ONIVA03G12930, ONIVA03G13070, ONIVA03G13940, ONIVA03G13970, ONIVA03G14120, ONIVA03G14450, ONIVA03G14670, ONIVA03G14790, ONIVA03G15100, ONIVA03G15300, ONIVA03G15600, ONIVA03G15690, ONIVA03G15710, ONIVA03G15980, ONIVA03G16150, ONIVA03G16180, ONIVA03G17020, ONIVA03G17030, ONIVA03G17550, ONIVA03G17980, ONIVA03G18140, ONIVA03G18830, ONIVA03G19150, ONIVA03G19210,
ONIVA03G19750, ONIVA03G20510, ONIVA03G20540, ONIVA03G20550, ONIVA03G20590, ONIVA03G20640, ONIVA03G20940, ONIVA03G21200, ONIVA03G21710, ONIVA03G21840, ONIVA03G22030, ONIVA03G22090, ONIVA03G22190, ONIVA03G22620, ONIVA03G22730, ONIVA03G23520, ONIVA03G25250, ONIVA03G25370, ONIVA03G25500, ONIVA03G26320, ONIVA03G26330, ONIVA03G26640, ONIVA03G27500, ONIVA03G27750, ONIVA03G27970,
ONIVA03G28160, ONIVA03G28230, ONIVA03G28300, ONIVA03G28400, ONIVA03G28500, ONIVA03G28600, ONIVA03G28980, ONIVA03G29110, ONIVA03G29180, ONIVA03G29190, ONIVA03G29710, ONIVA03G29850, ONIVA03G30640, ONIVA03G31320, ONIVA03G31460, ONIVA03G31850, ONIVA03G32080, ONIVA03G32260, ONIVA03G32390, ONIVA03G32470, ONIVA03G33470, ONIVA03G34040, ONIVA03G34240, ONIVA03G34520, ONIVA03G34710,
ONIVA03G34720, ONIVA03G34810, ONIVA03G35360, ONIVA03G35630, ONIVA03G35790, ONIVA03G36160, ONIVA03G36320, ONIVA03G36750, ONIVA03G36780, ONIVA03G37290, ONIVA03G37320, ONIVA03G37550, ONIVA03G37720, ONIVA03G37950, ONIVA03G37960, ONIVA03G38020, ONIVA03G38440, ONIVA03G38590, ONIVA03G38610, ONIVA03G38850, ONIVA03G39050, ONIVA03G39250, ONIVA03G39380, ONIVA03G39550, ONIVA03G40330,
ONIVA03G40510, ONIVA03G40530, ONIVA03G40630, ONIVA03G40850, ONIVA03G41130, ONIVA03G41270, ONIVA03G41820, ONIVA03G41950, ONIVA03G42070, ONIVA03G43200, ONIVA03G43610, ONIVA03G43700, ONIVA03G43730, ONIVA03G43770, ONIVA03G43830, ONIVA03G43870, ONIVA03G44010, ONIVA04G00550, ONIVA04G00580, ONIVA04G00940, ONIVA04G01670, ONIVA04G01690, ONIVA04G01710, ONIVA04G01810, ONIVA04G02340,
ONIVA04G02980, ONIVA04G03200, ONIVA04G03350, ONIVA04G03420, ONIVA04G03940, ONIVA04G04090, ONIVA04G04210, ONIVA04G04700, ONIVA04G04850, ONIVA04G06060, ONIVA04G06290, ONIVA04G06410, ONIVA04G06640, ONIVA04G06980, ONIVA04G07320, ONIVA04G07570, ONIVA04G08140, ONIVA04G08810, ONIVA04G09230, ONIVA04G09270, ONIVA04G09370, ONIVA04G09670, ONIVA04G10230, ONIVA04G10250, ONIVA04G10990,
ONIVA04G11150, ONIVA04G11190, ONIVA04G11280, ONIVA04G11600, ONIVA04G11730, ONIVA04G11750, ONIVA04G11760, ONIVA04G12210, ONIVA04G12270, ONIVA04G12480, ONIVA04G12540, ONIVA04G12770, ONIVA04G12810, ONIVA04G13080, ONIVA04G13540, ONIVA04G13860, ONIVA04G14050, ONIVA04G14120, ONIVA04G14880, ONIVA04G15170, ONIVA04G15330, ONIVA04G16010, ONIVA04G16020, ONIVA04G16830, ONIVA04G17300,
ONIVA04G17530, ONIVA04G17630, ONIVA04G18000, ONIVA04G18360, ONIVA04G18480, ONIVA04G18750, ONIVA04G18930, ONIVA04G19040, ONIVA04G19420, ONIVA04G19740, ONIVA04G20300, ONIVA04G20470, ONIVA04G20800, ONIVA04G20980, ONIVA04G21110, ONIVA04G21760, ONIVA04G22950, ONIVA04G23150, ONIVA04G23350, ONIVA04G23400, ONIVA04G23580, ONIVA04G24170, ONIVA04G25260, ONIVA04G25970, ONIVA04G26010,
ONIVA04G26070, ONIVA04G26290, ONIVA04G26630, ONIVA04G27380, ONIVA04G27660, ONIVA04G27800, ONIVA04G28240, ONIVA04G29610, ONIVA05G00040, ONIVA05G00220, ONIVA05G00530, ONIVA05G00890, ONIVA05G00940, ONIVA05G01140, ONIVA05G01150, ONIVA05G01420, ONIVA05G01790, ONIVA05G02010, ONIVA05G02400, ONIVA05G03130, ONIVA05G03640, ONIVA05G03700, ONIVA05G04270, ONIVA05G04320, ONIVA05G04370,
ONIVA05G04420, ONIVA05G04600, ONIVA05G05050, ONIVA05G05130, ONIVA05G05260, ONIVA05G05470, ONIVA05G05620, ONIVA05G05690, ONIVA05G05750, ONIVA05G05800, ONIVA05G06160, ONIVA05G06350, ONIVA05G06420, ONIVA05G06560, ONIVA05G06720, ONIVA05G06930, ONIVA05G07350, ONIVA05G07530, ONIVA05G07840, ONIVA05G07900, ONIVA05G08650, ONIVA05G08810, ONIVA05G09440, ONIVA05G10350, ONIVA05G11310,
ONIVA05G11350, ONIVA05G11510, ONIVA05G11590, ONIVA05G11840, ONIVA05G12800, ONIVA05G12970, ONIVA05G13070, ONIVA05G13440, ONIVA05G13470, ONIVA05G13650, ONIVA05G13880, ONIVA05G14110, ONIVA05G14390, ONIVA05G14710, ONIVA05G15120, ONIVA05G15180, ONIVA05G15270, ONIVA05G15570, ONIVA05G15680, ONIVA05G15750, ONIVA05G15870, ONIVA05G16130, ONIVA05G16140, ONIVA05G16310, ONIVA05G16450,
ONIVA05G16700, ONIVA05G16770, ONIVA05G17010, ONIVA05G17220, ONIVA05G17340, ONIVA05G17450, ONIVA05G17520, ONIVA05G17550, ONIVA05G17590, ONIVA05G17760, ONIVA05G18200, ONIVA05G18210, ONIVA05G18220, ONIVA05G18340, ONIVA05G18350, ONIVA05G18680, ONIVA05G18810, ONIVA05G18990, ONIVA05G19200, ONIVA05G19450, ONIVA05G19690, ONIVA05G19720, ONIVA05G19940, ONIVA05G20220, ONIVA05G20530,
ONIVA05G20570, ONIVA05G20760, ONIVA05G20840, ONIVA05G20900, ONIVA05G20990, ONIVA05G21380, ONIVA05G21740, ONIVA05G21840, ONIVA05G22030, ONIVA05G22210, ONIVA05G22320, ONIVA05G23150, ONIVA05G23210, ONIVA05G23290, ONIVA05G24830, ONIVA05G25350, ONIVA05G25530, ONIVA05G25550, ONIVA05G25990, ONIVA05G26670, ONIVA05G27100, ONIVA05G27850, ONIVA05G27860, ONIVA05G28250, ONIVA05G28260,
ONIVA05G28360, ONIVA05G28640, ONIVA05G28690, ONIVA05G28700, ONIVA05G28720, ONIVA05G28850, ONIVA05G29170, ONIVA05G29790, ONIVA06G00570, ONIVA06G00610, ONIVA06G00800, ONIVA06G00890, ONIVA06G00950, ONIVA06G00960, ONIVA06G01430, ONIVA06G01590, ONIVA06G02040, ONIVA06G02090, ONIVA06G02490, ONIVA06G02890, ONIVA06G03080, ONIVA06G03190, ONIVA06G03600, ONIVA06G04020, ONIVA06G04040,
ONIVA06G04830, ONIVA06G05120, ONIVA06G05430, ONIVA06G05520, ONIVA06G05730, ONIVA06G06010, ONIVA06G06260, ONIVA06G07130, ONIVA06G07730, ONIVA06G07870, ONIVA06G07930, ONIVA06G08070, ONIVA06G08100, ONIVA06G08670, ONIVA06G09090, ONIVA06G09550, ONIVA06G09820, ONIVA06G10450, ONIVA06G10470, ONIVA06G10480, ONIVA06G10840, ONIVA06G11070, ONIVA06G11690, ONIVA06G11980, ONIVA06G12200,
ONIVA06G12210, ONIVA06G12440, ONIVA06G12460, ONIVA06G12530, ONIVA06G12610, ONIVA06G12770, ONIVA06G12830, ONIVA06G13090, ONIVA06G13560, ONIVA06G13940, ONIVA06G14830, ONIVA06G14870, ONIVA06G14970, ONIVA06G15170, ONIVA06G15250, ONIVA06G15310, ONIVA06G16630, ONIVA06G17080, ONIVA06G17310, ONIVA06G18410, ONIVA06G18490, ONIVA06G19200, ONIVA06G19230, ONIVA06G19800, ONIVA06G20200,
ONIVA06G20230, ONIVA06G20250, ONIVA06G20420, ONIVA06G20640, ONIVA06G20660, ONIVA06G20780, ONIVA06G20800, ONIVA06G20890, ONIVA06G21640, ONIVA06G22270, ONIVA06G22330, ONIVA06G22830, ONIVA06G23130, ONIVA06G23490, ONIVA06G23520, ONIVA06G23680, ONIVA06G23920, ONIVA06G24090, ONIVA06G24160, ONIVA06G24460, ONIVA06G24880, ONIVA06G24990, ONIVA06G25050, ONIVA06G25400, ONIVA06G26140,
ONIVA06G26150, ONIVA06G26360, ONIVA06G26450, ONIVA06G26660, ONIVA06G26800, ONIVA06G26920, ONIVA06G27090, ONIVA06G27300, ONIVA06G27350, ONIVA06G27760, ONIVA06G27840, ONIVA06G28560, ONIVA06G28810, ONIVA06G29560, ONIVA06G29610, ONIVA06G29620, ONIVA06G29750, ONIVA06G29760, ONIVA06G29770, ONIVA06G29870, ONIVA06G30420, ONIVA06G30650, ONIVA06G30820, ONIVA06G31180, ONIVA07G00120,
ONIVA07G00360, ONIVA07G01370, ONIVA07G01420, ONIVA07G01810, ONIVA07G02340, ONIVA07G02360, ONIVA07G03200, ONIVA07G04320, ONIVA07G04750, ONIVA07G04810, ONIVA07G05040, ONIVA07G05380, ONIVA07G05930, ONIVA07G06100, ONIVA07G06420, ONIVA07G06790, ONIVA07G06910, ONIVA07G07080, ONIVA07G07630, ONIVA07G08050, ONIVA07G08150, ONIVA07G08200, ONIVA07G08560, ONIVA07G09250, ONIVA07G09450,
ONIVA07G09520, ONIVA07G09600, ONIVA07G09730, ONIVA07G09790, ONIVA07G10180, ONIVA07G10310, ONIVA07G10810, ONIVA07G11160, ONIVA07G11940, ONIVA07G11980, ONIVA07G12050, ONIVA07G12340, ONIVA07G12780, ONIVA07G12950, ONIVA07G13330, ONIVA07G13370, ONIVA07G13540, ONIVA07G13620, ONIVA07G14060, ONIVA07G14100, ONIVA07G14220, ONIVA07G14250, ONIVA07G14460, ONIVA07G15480, ONIVA07G15580,
ONIVA07G15660, ONIVA07G15720, ONIVA07G15840, ONIVA07G16410, ONIVA07G16470, ONIVA07G16870, ONIVA07G16930, ONIVA07G16950, ONIVA07G17390, ONIVA07G17530, ONIVA07G17670, ONIVA07G18460, ONIVA07G18600, ONIVA07G18730, ONIVA07G18890, ONIVA07G19350, ONIVA07G19580, ONIVA07G19690, ONIVA07G19920, ONIVA07G20330, ONIVA07G20350, ONIVA07G20860, ONIVA07G20920, ONIVA07G21010, ONIVA07G21130,
ONIVA07G21200, ONIVA07G21290, ONIVA07G21340, ONIVA07G21390, ONIVA07G21620, ONIVA07G21780, ONIVA07G21860, ONIVA07G21890, ONIVA07G21980, ONIVA07G22070, ONIVA07G22120, ONIVA07G22730, ONIVA07G22810, ONIVA07G23170, ONIVA07G23550, ONIVA07G23710, ONIVA07G24040, ONIVA07G24170, ONIVA07G24500, ONIVA07G24520, ONIVA07G24910, ONIVA07G24930, ONIVA07G25300, ONIVA07G26100, ONIVA07G26110,
ONIVA07G26200, ONIVA07G26370, ONIVA07G27150, ONIVA08G00120, ONIVA08G00330, ONIVA08G01340, ONIVA08G01390, ONIVA08G01410, ONIVA08G01620, ONIVA08G02040, ONIVA08G02050, ONIVA08G02270, ONIVA08G02310, ONIVA08G02750, ONIVA08G02760, ONIVA08G03110, ONIVA08G03380, ONIVA08G03390, ONIVA08G03510, ONIVA08G03520, ONIVA08G04010, ONIVA08G04020, ONIVA08G04350, ONIVA08G04450, ONIVA08G05580,
ONIVA08G06040, ONIVA08G06300, ONIVA08G06690, ONIVA08G06730, ONIVA08G06960, ONIVA08G07260, ONIVA08G07290, ONIVA08G08060, ONIVA08G08110, ONIVA08G08170, ONIVA08G08280, ONIVA08G08630, ONIVA08G08730, ONIVA08G09640, ONIVA08G09860, ONIVA08G10070, ONIVA08G10520, ONIVA08G10600, ONIVA08G10670, ONIVA08G10790, ONIVA08G10990, ONIVA08G11640, ONIVA08G11690, ONIVA08G13090, ONIVA08G13200,
ONIVA08G13380, ONIVA08G13550, ONIVA08G13810, ONIVA08G13840, ONIVA08G13850, ONIVA08G13950, ONIVA08G14210, ONIVA08G14250, ONIVA08G14280, ONIVA08G14580, ONIVA08G14890, ONIVA08G15160, ONIVA08G15540, ONIVA08G15630, ONIVA08G15650, ONIVA08G15660, ONIVA08G16040, ONIVA08G16400, ONIVA08G16440, ONIVA08G16580, ONIVA08G16620, ONIVA08G16730, ONIVA08G16780, ONIVA08G16890, ONIVA08G17060,
ONIVA08G17180, ONIVA08G17400, ONIVA08G18110, ONIVA08G18140, ONIVA08G18360, ONIVA08G18620, ONIVA08G19000, ONIVA08G19580, ONIVA08G19870, ONIVA08G20060, ONIVA08G20420, ONIVA08G20430, ONIVA08G20460, ONIVA08G20510, ONIVA08G20530, ONIVA08G20760, ONIVA08G20890, ONIVA08G21120, ONIVA08G21160, ONIVA08G21250, ONIVA08G21260, ONIVA08G21840, ONIVA08G22500, ONIVA08G23030, ONIVA08G23120,
ONIVA08G23420, ONIVA08G23600, ONIVA08G23770, ONIVA08G23860, ONIVA08G24180, ONIVA08G24220, ONIVA08G24750, ONIVA08G24850, ONIVA08G24920, ONIVA08G24960, ONIVA08G25030, ONIVA08G26150, ONIVA08G26670, ONIVA08G26780, ONIVA09G00230, ONIVA09G00620, ONIVA09G00690, ONIVA09G00800, ONIVA09G00840, ONIVA09G00890, ONIVA09G01140, ONIVA09G01670, ONIVA09G01870, ONIVA09G01880, ONIVA09G02610,
ONIVA09G02620, ONIVA09G02690, ONIVA09G02890, ONIVA09G03250, ONIVA09G03620, ONIVA09G04100, ONIVA09G04320, ONIVA09G04580, ONIVA09G04970, ONIVA09G05320, ONIVA09G05450, ONIVA09G05630, ONIVA09G05690, ONIVA09G05810, ONIVA09G05890, ONIVA09G05900, ONIVA09G05910, ONIVA09G06320, ONIVA09G07340, ONIVA09G08250, ONIVA09G08610, ONIVA09G08980, ONIVA09G09010, ONIVA09G09030, ONIVA09G09220,
ONIVA09G09280, ONIVA09G09480, ONIVA09G09490, ONIVA09G09560, ONIVA09G09960, ONIVA09G10090, ONIVA09G10210, ONIVA09G10540, ONIVA09G10580, ONIVA09G10870, ONIVA09G10950, ONIVA09G11040, ONIVA09G11380, ONIVA09G11460, ONIVA09G11700, ONIVA09G11730, ONIVA09G11770, ONIVA09G11790, ONIVA09G11850, ONIVA09G12020, ONIVA09G12500, ONIVA09G12710, ONIVA09G13330, ONIVA09G13860, ONIVA09G14050,
ONIVA09G14150, ONIVA09G14290, ONIVA09G14870, ONIVA09G15470, ONIVA09G15810, ONIVA09G16040, ONIVA09G16220, ONIVA09G16240, ONIVA09G16520, ONIVA09G16670, ONIVA09G16970, ONIVA09G17000, ONIVA09G17580, ONIVA09G18000, ONIVA09G18100, ONIVA09G18290, ONIVA09G18560, ONIVA09G18580, ONIVA09G18720, ONIVA09G18800, ONIVA09G19100, ONIVA09G19270, ONIVA09G19310, ONIVA09G19360, ONIVA09G19430,
ONIVA09G19470, ONIVA09G19710, ONIVA09G20160, ONIVA09G20190, ONIVA09G20300, ONIVA09G20430, ONIVA09G20880, ONIVA10G00120, ONIVA10G00360, ONIVA10G00450, ONIVA10G00640, ONIVA10G00780, ONIVA10G00830, ONIVA10G01400, ONIVA10G01460, ONIVA10G01510, ONIVA10G01540, ONIVA10G01870, ONIVA10G01880, ONIVA10G02910, ONIVA10G03280, ONIVA10G03300, ONIVA10G03380, ONIVA10G04580, ONIVA10G04790,
ONIVA10G05000, ONIVA10G05010, ONIVA10G05070, ONIVA10G05100, ONIVA10G05790, ONIVA10G05970, ONIVA10G06930, ONIVA10G06950, ONIVA10G07920, ONIVA10G08180, ONIVA10G08250, ONIVA10G08290, ONIVA10G08660, ONIVA10G08940, ONIVA10G09030, ONIVA10G09060, ONIVA10G09190, ONIVA10G09570, ONIVA10G09680, ONIVA10G09880, ONIVA10G10630, ONIVA10G10880, ONIVA10G11070, ONIVA10G11480, ONIVA10G11750,
ONIVA10G11820, ONIVA10G12310, ONIVA10G12350, ONIVA10G12360, ONIVA10G12490, ONIVA10G12610, ONIVA10G12860, ONIVA10G12870, ONIVA10G13350, ONIVA10G13560, ONIVA10G13670, ONIVA10G14010, ONIVA10G14020, ONIVA10G14420, ONIVA10G14540, ONIVA10G14700, ONIVA10G14910, ONIVA10G15270, ONIVA10G15290, ONIVA10G15320, ONIVA10G15390, ONIVA10G15420, ONIVA10G15620, ONIVA10G15770, ONIVA10G15970,
ONIVA10G16720, ONIVA10G16730, ONIVA10G16790, ONIVA10G17490, ONIVA10G17540, ONIVA10G17930, ONIVA10G18420, ONIVA10G18660, ONIVA10G18910, ONIVA10G19050, ONIVA10G19070, ONIVA10G19180, ONIVA10G19440, ONIVA10G19470, ONIVA10G19480, ONIVA10G20320, ONIVA10G20370, ONIVA10G20560, ONIVA10G20970, ONIVA10G21280, ONIVA10G21450, ONIVA10G21850, ONIVA10G21920, ONIVA10G21930, ONIVA10G22010,
ONIVA10G22030, ONIVA11G00340, ONIVA11G00510, ONIVA11G00660, ONIVA11G00820, ONIVA11G00920, ONIVA11G02060, ONIVA11G02100, ONIVA11G03200, ONIVA11G03560, ONIVA11G03750, ONIVA11G04020, ONIVA11G04200, ONIVA11G04670, ONIVA11G04940, ONIVA11G05020, ONIVA11G05480, ONIVA11G05890, ONIVA11G06430, ONIVA11G06600, ONIVA11G07190, ONIVA11G08290, ONIVA11G08860, ONIVA11G09010, ONIVA11G09940,
ONIVA11G09970, ONIVA11G10530, ONIVA11G11230, ONIVA11G11550, ONIVA11G12070, ONIVA11G12140, ONIVA11G12450, ONIVA11G12460, ONIVA11G12590, ONIVA11G12840, ONIVA11G13360, ONIVA11G13890, ONIVA11G14230, ONIVA11G14810, ONIVA11G14930, ONIVA11G15090, ONIVA11G15850, ONIVA11G15880, ONIVA11G16200, ONIVA11G16370, ONIVA11G16440, ONIVA11G17390, ONIVA11G17540, ONIVA11G18140, ONIVA11G18160,
ONIVA11G18320, ONIVA11G18400, ONIVA11G18640, ONIVA11G18850, ONIVA11G18920, ONIVA11G19240, ONIVA11G19810, ONIVA11G20020, ONIVA11G20430, ONIVA11G20890, ONIVA11G20930, ONIVA11G20970, ONIVA11G21030, ONIVA11G21180, ONIVA11G21350, ONIVA11G21980, ONIVA11G23100, ONIVA12G00110, ONIVA12G00810, ONIVA12G01330, ONIVA12G01360, ONIVA12G01740, ONIVA12G01780, ONIVA12G01950, ONIVA12G02310,
ONIVA12G02490, ONIVA12G02720, ONIVA12G02990, ONIVA12G03010, ONIVA12G03190, ONIVA12G03420, ONIVA12G03480, ONIVA12G03620, ONIVA12G04080, ONIVA12G04130, ONIVA12G04720, ONIVA12G05100, ONIVA12G05630, ONIVA12G05950, ONIVA12G06040, ONIVA12G06180, ONIVA12G06450, ONIVA12G06500, ONIVA12G06710, ONIVA12G07210, ONIVA12G07340, ONIVA12G07400, ONIVA12G07430, ONIVA12G07440, ONIVA12G07720,
ONIVA12G07800, ONIVA12G07810, ONIVA12G08070, ONIVA12G08190, ONIVA12G09090, ONIVA12G09160, ONIVA12G09640, ONIVA12G09940, ONIVA12G10520, ONIVA12G10610, ONIVA12G10760, ONIVA12G10880, ONIVA12G10990, ONIVA12G11060, ONIVA12G11110, ONIVA12G11470, ONIVA12G11530, ONIVA12G11750, ONIVA12G11770, ONIVA12G11800, ONIVA12G11870, ONIVA12G11880, ONIVA12G12010, ONIVA12G12070, ONIVA12G12360,
ONIVA12G12430, ONIVA12G12470, ONIVA12G12540, ONIVA12G12750, ONIVA12G12810, ONIVA12G13470, ONIVA12G13570, ONIVA12G14080, ONIVA12G14130, ONIVA12G14590, ONIVA12G14730, ONIVA12G14850, ONIVA12G14980, ONIVA12G15070, ONIVA12G15160, ONIVA12G15230, ONIVA12G15540, ONIVA12G15660, ONIVA12G15750, ONIVA12G15770, ONIVA12G15870, ONIVA12G15970, ONIVA12G16000, ONIVA12G16010, ONIVA12G16090,
ONIVA12G16280, ONIVA12G16410, ONIVA12G16730, ONIVA12G17490, ONIVA12G17530, ONIVA12G17580, ONIVA12G17680, ONIVA12G17780, ONIVA12G18020, ONIVA12G18030, ONIVA12G18040, ONIVA12G18150, ONIVA12G18340, ONIVA12G18770
